Cobalamine/B12 biosynthesis in Paludibacterium paludis BCRC 80514

Genome GCF_018802605.1 (Betaproteobacteria); 8 of 24 orthologous groups present.

- CysG, Uroporphyrinogen-III C-methyltransferase (COG0007; EC 2.1.1.107): JNO50_RS02300 (WP_189533854.1, 473 aa)
- CobB, Cobyrinic acid a,c-diamide synthase (COG1797; EC 6.3.5.9;EC6.3.5.11): JNO50_RS13595 (WP_229804443.1, 430 aa)
- BtuR, ATP:corrinoid adenosyltransferase (COG2109; EC 2.5.1.17): JNO50_RS13590 (WP_189530744.1, 202 aa)
- CobQ, Cobyric acid synthase (COG1492; EC 6.3.5.10): JNO50_RS13620 (WP_189530739.1, 483 aa)
- CbiB, Cobalamin biosynthesis protein CobD/CbiB (COG1270; EC 6.3.1.10): JNO50_RS13580 (WP_189530746.1, 307 aa), JNO50_RS16005 (WP_189529920.1, 306 aa)
- CobU, Adenosyl cobinamide kinase/adenosyl cobinamide phosphate guanylyltransferase (COG2087; EC 2.7.7.62;EC 2.7.1.156): JNO50_RS13570 (WP_189530750.1, 175 aa)
- CobS, Cobalamin synthase CobS (adenosylcobinamide-GDP ribazoletransferase) (COG0368; EC 2.7.8.26): JNO50_RS13625 (WP_189530737.1, 247 aa)
- CobT, NaMN:DMB phosphoribosyltransferase (COG2038; EC 2.4.2.21): JNO50_RS13575 (WP_189530748.1, 351 aa)
Not found in this genome: CobF (COG2243), CobJ (COG1010), CobM (COG2875), CobK (COG2099), CobL (COG2241), CobL (COG2242), CobH (COG2082), CobN (COG1429), CobT2 (COG4547), PduO (COG2096), CobY (COG2266), CbiK (COG4822), SirB (COG2138), CbiG (COG2073), CbiD (COG1903), CbiZ (COG1865)
